# Protein homeostasis > protein quality control > Hsp90 chaperone system

Organism: Brassica oleracea
Source: MapMan bin assignment (PLAZA 5.0)

Protein homeostasis > protein quality control > Hsp90 chaperone system > chaperone (Hsp90) (11):
- BolC1t01873H
- BolC2t11279H
- BolC3t14003H
- BolC3t14036H
- BolC5t31890H
- BolC5t34610H
- BolC7t43959H
- BolC7t45836H
- BolC8t48563H
- BolC9t56037H
- BolC9t57096H

Protein homeostasis > protein quality control > Hsp90 chaperone system > Hsp90-co-chaperone (P23) (7):
- BolC2t09915H
- BolC3t16073H
- BolC5t30878H
- BolC1t05807H
- BolC5t28932H
- BolC2t11518H
- BolC9t53131H

Protein homeostasis > protein quality control > Hsp90 chaperone system > Hsp90-co-chaperone (SGT1) (4):
- BolC9t56378H
- BolC1t01784H
- BolC3t15856H
- BolC1t01780H

Identifier: 19.1.6
Parent bin: Protein homeostasis > protein quality control
Child terms with annotated genes: Protein homeostasis > protein quality control > Hsp90 chaperone system > chaperone (Hsp90) (11); Protein homeostasis > protein quality control > Hsp90 chaperone system > Hsp90-co-chaperone (P23) (7); Protein homeostasis > protein quality control > Hsp90 chaperone system > Hsp90-co-chaperone (SGT1) (4)
